A KEGG organism pathway
Organism: Paenibacillus naphthalenovorans (Prokaryotes > Bacteria > Bacilli > Paenibacillus)
Projected from a reference pathway through KEGG orthologs, so not all of it need apply to this organism.

[Reaction sequence 1]
1) beta-D-Glucose 6-phosphate => D-Glucono-1,5-lactone 6-phosphate. beta-D-Glucose 6-phosphate + NADP+ <=> D-Glucono-1,5-lactone 6-phosphate + NADPH + H+ (R02736, EC 1.1.1.363, 1.1.1.49). Catalysed by glucose-6-phosphate 1-dehydrogenase: IJ22_02550, IJ22_34250. Alternatively: beta-D-Glucose 6-phosphate + NAD+ <=> D-Glucono-1,5-lactone 6-phosphate + NADH + H+ (R10907, EC 1.1.1.363). Catalysed by glucose-6-phosphate 1-dehydrogenase: IJ22_02550, IJ22_34250.
2) D-Glucono-1,5-lactone 6-phosphate => 6-Phospho-D-gluconate. D-Glucono-1,5-lactone 6-phosphate + H2O <=> 6-Phospho-D-gluconate (R02035, EC 3.1.1.31). Catalysed by 6-phosphogluconolactonase: IJ22_51590.
3) 6-Phospho-D-gluconate => D-Ribulose 5-phosphate. 6-Phospho-D-gluconate + NADP+ <=> D-Ribulose 5-phosphate + CO2 + NADPH + H+ (R01528, EC 1.1.1.44). Catalysed by 6-phosphogluconate dehydrogenase: IJ22_02560, IJ22_11260. Alternatively: 6-Phospho-D-gluconate + NAD+ <=> D-Ribulose 5-phosphate + CO2 + NADH + H+ (R10221, EC 1.1.1.343). Catalysed by 6-phosphogluconate dehydrogenase: IJ22_02560, IJ22_11260.
4) D-Ribulose 5-phosphate <=> D-Xylulose 5-phosphate (R01529, EC 5.1.3.1). Catalysed by ribulose-phosphate 3-epimerase: IJ22_11870.
5) From the product of step 3: D-Ribulose 5-phosphate <=> D-Ribose 5-phosphate. D-Ribose 5-phosphate <=> D-Ribulose 5-phosphate (R01056, EC 5.3.1.6). Catalysed by ribose 5-phosphate isomerase A: IJ22_06800; ribose 5-phosphate isomerase B: IJ22_03880.
6) D-Ribose 5-phosphate + D-Xylulose 5-phosphate <=> Sedoheptulose 7-phosphate + D-Glyceraldehyde 3-phosphate. Sedoheptulose 7-phosphate + D-Glyceraldehyde 3-phosphate <=> D-Ribose 5-phosphate + D-Xylulose 5-phosphate (R01641, EC 2.2.1.1). Catalysed by transketolase: IJ22_37970.
7) Sedoheptulose 7-phosphate + D-Glyceraldehyde 3-phosphate <=> D-Erythrose 4-phosphate + D-Fructose 6-phosphate (R08575, EC 2.2.1.2). Catalysed by transaldolase: IJ22_06260.
8) D-Erythrose 4-phosphate + D-Xylulose 5-phosphate <=> D-Fructose 6-phosphate + D-Glyceraldehyde 3-phosphate. D-Fructose 6-phosphate + D-Glyceraldehyde 3-phosphate <=> D-Erythrose 4-phosphate + D-Xylulose 5-phosphate (R01067, EC 2.2.1.1). Catalysed by transketolase: IJ22_37970.
9) D-Fructose 6-phosphate <=> alpha-D-Glucose 6-phosphate. alpha-D-Glucose 6-phosphate <=> D-Fructose 6-phosphate (R13199, EC 5.3.1.9). Catalysed by glucose-6-phosphate isomerase: IJ22_37950.
10) alpha-D-Glucose 6-phosphate <=> beta-D-Glucose 6-phosphate (R02739, EC 5.3.1.9). Catalysed by glucose-6-phosphate isomerase: IJ22_37950.

[Reaction sequence 2]
1) D-Ribulose 5-phosphate + Formaldehyde <=> D-arabino-Hex-3-ulose 6-phosphate (R05338, EC 4.1.2.43). Catalysed by 3-hexulose-6-phosphate synthase: IJ22_01440, IJ22_02540, IJ22_02590, IJ22_07980.
2) D-arabino-Hex-3-ulose 6-phosphate <=> D-Fructose 6-phosphate (R05339, EC 5.3.1.27). Catalysed by 6-phospho-3-hexuloisomerase: IJ22_01450, IJ22_02600.
3) D-Fructose 6-phosphate => D-Fructose 1,6-bisphosphate. ATP + D-Fructose 6-phosphate <=> ADP + D-Fructose 1,6-bisphosphate (R00756, EC 2.7.1.11). Catalysed by 6-phosphofructokinase 1: IJ22_06140.
4) D-Fructose 1,6-bisphosphate <=> D-Glyceraldehyde 3-phosphate. D-Fructose 1,6-bisphosphate <=> Glycerone phosphate + D-Glyceraldehyde 3-phosphate (R01068, EC 4.1.2.13). Catalysed by fructose-bisphosphate aldolase, class II: IJ22_44690.

[Further reactions]
- 2-Dehydro-3-deoxy-6-phospho-D-gluconate <=> D-Glyceraldehyde 3-phosphate + Pyruvate (R05605, EC 4.1.2.14). Catalysed by 2-dehydro-3-deoxyphosphogluconate aldolase / (4S)-4-hydroxy-2-oxoglutarate aldolase: IJ22_05590, IJ22_38680.
- D-Ribose 5-phosphate <=> 5-Phospho-alpha-D-ribose 1-diphosphate. ATP + D-Ribose 5-phosphate <=> AMP + 5-Phospho-alpha-D-ribose 1-diphosphate (R01049, EC 2.7.6.1). Catalysed by ribose-phosphate pyrophosphokinase: IJ22_40790.
- D-Glyceraldehyde => D-Glycerate. D-Glyceraldehyde + H2O + Oxidized ferredoxin <=> D-Glycerate + H+ + Reduced ferredoxin (R08571, EC 1.2.7.5). Catalysed by aldehyde:ferredoxin oxidoreductase: IJ22_26220.
- 2-Dehydro-3-deoxy-D-gluconate => 2-Dehydro-3-deoxy-6-phospho-D-gluconate. ATP + 2-Dehydro-3-deoxy-D-gluconate <=> ADP + 2-Dehydro-3-deoxy-6-phospho-D-gluconate (R01541, EC 2.7.1.45). Catalysed by 2-dehydro-3-deoxygluconokinase: IJ22_38690.
- D-Fructose 1,6-bisphosphate => D-Fructose 6-phosphate. D-Fructose 1,6-bisphosphate + H2O <=> D-Fructose 6-phosphate + Orthophosphate (R00762, EC 3.1.3.11). Catalysed by fructose-1,6-bisphosphatase II: IJ22_34500.
- alpha-D-Glucose 6-phosphate <=> beta-D-Fructose 6-phosphate (R02740, EC 5.3.1.9). Catalysed by glucose-6-phosphate isomerase: IJ22_37950.
- D-Gluconic acid => 6-Phospho-D-gluconate. ATP + D-Gluconic acid <=> ADP + 6-Phospho-D-gluconate (R01737, EC 2.7.1.12). Catalysed by gluconokinase: IJ22_11240, IJ22_26730.
- D-Gluconic acid <=> 2-Keto-D-gluconic acid. D-Gluconic acid + NADP+ <=> 2-Keto-D-gluconic acid + NADPH + H+ (R01739, EC 1.1.1.215). Catalysed by glyoxylate/hydroxypyruvate/2-ketogluconate reductase: IJ22_14450, IJ22_20310.
- 2-Keto-D-gluconic acid => 6-Phospho-2-dehydro-D-gluconate. ATP + 2-Keto-D-gluconic acid <=> ADP + 6-Phospho-2-dehydro-D-gluconate (R02658, EC 2.7.1.13). Catalysed by dehydrogluconokinase: IJ22_01430.
- D-Gluconic acid => 2-Keto-D-gluconic acid. D-Gluconic acid + FAD <=> 2-Keto-D-gluconic acid + FADH2 (R01741, EC 1.1.99.3). Catalysed by gluconate 2-dehydrogenase gamma chain: IJ22_15740.
- D-Ribose <=> D-Ribose 5-phosphate. ATP + D-Ribose <=> ADP + D-Ribose 5-phosphate (R01051, EC 2.7.1.15). Catalysed by ribokinase: IJ22_03890, IJ22_49430.
- alpha-D-Ribose 1-phosphate <=> D-Ribose 5-phosphate (R01057, EC 5.4.2.2, 5.4.2.7). Catalysed by phosphoglucomutase: IJ22_42060; phosphopentomutase: IJ22_23850; phosphomannomutase / phosphoglucomutase: IJ22_48990.
- 2-Deoxy-D-ribose 1-phosphate <=> 2-Deoxy-D-ribose 5-phosphate (R02749, EC 5.4.2.7). Catalysed by phosphopentomutase: IJ22_23850.
- 2-Deoxy-D-ribose 5-phosphate <=> D-Glyceraldehyde 3-phosphate. 2-Deoxy-D-ribose 5-phosphate <=> D-Glyceraldehyde 3-phosphate + Acetaldehyde (R01066, EC 4.1.2.4). Catalysed by deoxyribose-phosphate aldolase: IJ22_09110.
- Deoxyribose <=> 2-Deoxy-D-ribose 5-phosphate. 2-Deoxy-D-ribose 5-phosphate + ADP <=> Deoxyribose + ATP (R02750, EC 2.7.1.15). Catalysed by ribokinase: IJ22_03890, IJ22_49430.

[Other genes on the map]
- IJ22_42430: ribose 5-phosphate isomerase

The pathway described above: Pentose phosphate pathway - Paenibacillus naphthalenovorans
KEGG pathway pnp00030
Class: Metabolism > Carbohydrate metabolism

[Modules complete in this genome]
- Formaldehyde assimilation, ribulose monophosphate pathway (M00345)
- Pentose phosphate pathway (Pentose phosphate cycle) (M00004)
- PRPP biosynthesis, ribose-5P => PRPP (M00005)
- Pentose phosphate pathway, oxidative phase, glucose-6P => ribulose-5P (M00006)
- Pentose phosphate pathway, non-oxidative phase, fructose-6P => ribose-5P (M00007)
- Pentose phosphate pathway, archaea, fructose-6P => ribose-5P (M00580)
